# Exopolysaccharide biosynthesis - Rhodoferax ferrireducens
KEGG pathway rfr00543
Organism: Rhodoferax ferrireducens (Prokaryotes > Bacteria > Betaproteobacteria > Rhodoferax)
The steps and any description are KEGG's general ones. This genome's genes are matched to them by orthology.
Class: Metabolism > Glycan biosynthesis and metabolism

[Genes]
- Rfer_2500: membrane bound O-acyl transferase, MBOAT [K19294]
- Rfer_0672: glycosyl transferase, group 1 [K21001]
- Rfer_2890: serine O-acetyltransferase [K00640; EC 2.3.1.30]
- Rfer_1261: serine O-acetyltransferase [K00640; EC 2.3.1.30]
